A KEGG organism pathway
Organism: Bernardetia litoralis (Prokaryotes > Bacteria > Bacteroidota > Bernardetia)
Genes are placed on KEGG's reference pathway by orthology. The organism may not use every step.

Reactions:
Homogentisate => 4-Maleylacetoacetate. Homogentisate + Oxygen <=> 4-Maleylacetoacetate (R02519, EC 1.13.11.5). Catalysed by homogentisate 1,2-dioxygenase: Fleli_2545.
4-Fumarylacetoacetate => Fumarate + Acetoacetate. Acetoacetate + Fumarate <=> 4-Fumarylacetoacetate + H2O (R01364, EC 3.7.1.2). Catalysed by fumarylacetoacetase: Fleli_2616.
Acrylamide => Acrylic acid. Acrylic acid + Ammonia <=> Acrylamide + H2O (R05551, EC 3.5.1.4). Catalysed by amidase: Fleli_3855.
2-Phenylacetamide => Phenylacetic acid. 2-Phenylacetamide + H2O <=> Phenylacetic acid + Ammonia (R02540, EC 3.5.1.4). Catalysed by amidase: Fleli_3855.
Phenylacetonitrile => Phenylacetic acid. Phenylacetonitrile + 2 H2O <=> Phenylacetic acid + Ammonia (R07855, EC 3.5.5.1). Catalysed by nitrilase: Fleli_0359.

Name of this pathway: Styrene degradation - Bernardetia litoralis
KEGG pathway fli00643
Class: Metabolism > Xenobiotics biodegradation and metabolism
